Cyanoamino acid metabolism in Mycobacterium nebraskense
Subsystem of 244292.6 (emmamglass/ProbioticsAndWomensHealth), a genome-scale metabolic model of Mycobacterium nebraskense. It holds 3 reactions and 6 genes.
The model file names no subsystems; reactions are grouped by the subsystem or pathway that their identifiers have in BiGG, VMH, KEGG or MetaCyc, so a group may be only a fragment of its pathway.
Identifiers like mfol:DXT68_14260 are KEGG genes, often of other species, which seem to stand in for this genome's matching genes.

- H2O + (R)-Prunasin ⇌ Mandelonitrile + ALPHA-D-GLUCOSE in the cytosol. (R)-Prunasin beta-D-glucohydrolase (EC 3.2.1.118), encoded by mfol:DXT68_14260 or mir:OCQ_50120 or lxy:O159_27230 or psei:GCE65_08370.
- (R)-Prunasin + ALPHA-D-GLUCOSE ⇌ (R)-Amygdalin + H2O in the cytosol. amygdalin beta-glucosidase (EC 3.2.1.117), encoded by mfol:DXT68_14260 or mir:OCQ_50120 or lxy:O159_27230 or psei:GCE65_08370.
- L-3-Cyanoalanine + L-Glutamate ⇌ gamma-Glutamyl-beta-cyanoalanine + H2O in the cytosol. (5-Glutamyl)-peptide:amino-acid 5-glutamyltransferase (EC 2.3.2.2), encoded by amd:AMED_0106 or mchi:AN480_03055.

Genes: mfol:DXT68_14260, mir:OCQ_50120, lxy:O159_27230, psei:GCE65_08370, amd:AMED_0106, mchi:AN480_03055